Organism: Dactylococcopsis salina PCC 8305. Proteins placed by automatic annotation (unreviewed entries).

Sub-pathway: L-serine from 3-phospho-D-glycerate
Step 1 of 3: phosphoglycerate dehydrogenase (EC 1.1.1.95); 2-oxoglutarate reductase (EC 1.1.1.399). Genes: Dacsa_1878 (K9YWN5)
  (2R)-3-phosphoglycerate + NAD(+) = 3-phosphooxypyruvate + NADH + H(+) [RHEA:12641]
  (R)-2-hydroxyglutarate + NAD(+) = 2-oxoglutarate + NADH + H(+) [RHEA:49612]

Pathway: L-serine biosynthesis (amino-acid biosynthesis) in Dactylococcopsis salina PCC 8305.
